Chorismate biosynthesis in Methylobacterium variabile

Class: Metabolic intermediate biosynthesis. Proteins placed by automatic annotation (unreviewed entries).

Sub-pathway: chorismate from D-erythrose 4-phosphate and phosphoenolpyruvate
Step 2 of 7: 3-dehydroquinate synthase (EC 4.2.3.4). Genes: aroB (VQ02_04425, A0A0J6T7Y6)
  7-phospho-2-dehydro-3-deoxy-D-arabino-heptonate = 3-dehydroquinate + phosphate [RHEA:21968]
Step 3 of 7: 3-dehydroquinate dehydratase (EC 4.2.1.10). Genes: aroQ (VQ02_23005, A0A0J6SG96)
  3-dehydroquinate = 3-dehydroshikimate + H2O [RHEA:21096]
Step 4 of 7: shikimate dehydrogenase (NADP(+)) (EC 1.1.1.25). Genes: VQ02_25395 (A0A0J6SEG1), aroE (VQ02_22810, A0A0J6V1Z6), aroE (VQ02_05635, A0A0J6VQE8)
  shikimate + NADP(+) = 3-dehydroshikimate + NADPH + H(+) [RHEA:17737]
Step 5 of 7: shikimate kinase (EC 2.7.1.71). Genes: aroK (VQ02_23730, A0A0J6SFA6)
  shikimate + ATP = 3-phosphoshikimate + ADP + H(+) [RHEA:13121]
Step 6 of 7: 3-phosphoshikimate 1-carboxyvinyltransferase (EC 2.5.1.19). Genes: aroA (VQ02_16255, A0A0J6VAE3)
  3-phosphoshikimate + phosphoenolpyruvate = 5-O-(1-carboxyvinyl)-3-phosphoshikimate + phosphate [RHEA:21256]
Step 7 of 7: chorismate synthase (EC 4.2.3.5). Genes: aroC (VQ02_13180, A0A0J6SV14)
  5-O-(1-carboxyvinyl)-3-phosphoshikimate = chorismate + phosphate [RHEA:21020]
